CTP biosynthesis via de novo pathway in Thioalkalivibrio nitratireducens DSM 14787

Class: Pyrimidine metabolism. Proteins placed by automatic annotation (unreviewed entries).

Sub-pathway: UDP from UMP (UMPK route)
Step 1 of 1: UMP kinase (EC 2.7.4.22). Genes: pyrH [H] (TVNIR_1970, L0DZ36)
  UMP + ATP = UDP + ADP [RHEA:24400]

Sub-pathway: CTP from UDP
Step 2 of 2: CTP synthase (glutamine hydrolyzing) (EC 6.3.4.2). Genes: pyrG [H] (TVNIR_1890, L0DYW3)
  UTP + L-glutamine + ATP + H2O = CTP + L-glutamate + ADP + phosphate + 2 H(+) [RHEA:26426]
  UTP + NH4(+) + ATP = CTP + ADP + phosphate + 2 H(+) [RHEA:16597]
  L-glutamine + H2O = L-glutamate + NH4(+) [RHEA:15889]
